Organism: Calotropis gigantea
Source: CgiganteaCyc enzyme list, placed on PMN pathways by enzyme name (computationally predicted pathway/genome database)

Steps:
1. H+ + 2 pyruvate => (S)-2-acetolactate + CO2 (EC 2.2.1.6)
   enzyme: acetolactate synthase, encoded by CAL_G011206, CAL_G007491, CAL_G008223
2. (S)-2-acetolactate + NADPH + H+ => (2R)-2,3-dihydroxy-3-methylbutanoate + NADP+ (EC 1.1.1.86)
   enzyme: (2R)-2,3-dihydroxy-3-methylbutanoate:NADP+ oxidoreductase (isomerizing), encoded by CAL_G012707
3. (2R)-2,3-dihydroxy-3-methylbutanoate => 3-methyl-2-oxobutanoate + H2O (EC 4.2.1.9)
   enzyme: 2,3-dihydroxy-isovalerate dehydratase, encoded by CAL_G016954
4. L-glutamate + 3-methyl-2-oxobutanoate <=> L-valine + 2-oxoglutarate (EC 2.6.1.42)
   no enzyme is linked to this step in the database
5. L-threonine => (Z)-2-aminobutenoate + H2O
   enzyme: threonine deaminase, encoded by CAL_G000080, CAL_G000048, CAL_G000079, CAL_G000081
6. (Z)-2-aminobutenoate => 2-iminobutanoate (spontaneous)
7. 2-iminobutanoate + H2O => 2-oxobutanoate + ammonium (EC 3.5.99.10; spontaneous)
   follows step 5
8. H+ + pyruvate + 2-oxobutanoate => (S)-2-aceto-2-hydroxybutanoate + CO2 (EC 2.2.1.6)
   no enzyme is linked to this step in the database
   follows step 5
9. H+ + (S)-2-aceto-2-hydroxybutanoate + NADPH => (R)-2,3-dihydroxy-3-methylpentanoate + NADP+ (EC 1.1.1.86)
   no enzyme is linked to this step in the database
10. (R)-2,3-dihydroxy-3-methylpentanoate => (3S)-3-methyl-2-oxopentanoate + H2O (EC 4.2.1.9)
   no enzyme is linked to this step in the database
11. L-glutamate + (3S)-3-methyl-2-oxopentanoate => L-isoleucine + 2-oxoglutarate (EC 2.6.1.42)
   no enzyme is linked to this step in the database

Genes (9): CAL_G011206, CAL_G007491, CAL_G008223, CAL_G012707, CAL_G016954, CAL_G000080, CAL_G000048, CAL_G000079, CAL_G000081

The pathway described above is: superpathway of isoleucine and valine biosynthesis

Identifier: ILE-VAL-PWY
Pathway class: Amino acid families
Sub-pathways: L-isoleucine biosynthesis I (from threonine); L-valine biosynthesis
Evidence in the reference record: computational
